Organism: Metabacillus idriensis. Proteins placed by automatic annotation (unreviewed entries).

Other members. Genes: GJU41_05000 (A0A6I2M5Y2)

Pathway: staphyloxanthin biosynthesis (carotenoid biosynthesis) in Metabacillus idriensis.
